L-histidine degradation into L-glutamate in Solihabitans fulvus

Class: Amino-acid degradation. Proteins placed by automatic annotation (unreviewed entries).

Sub-pathway: N-formimidoyl-L-glutamate from L-histidine
Step 1 of 3: histidine ammonia-lyase (EC 4.3.1.3). Genes: hutH (F0L68_19580, A0A5B2XDZ0)
  L-histidine = trans-urocanate + NH4(+) [RHEA:21232]
Step 2 of 3: urocanate hydratase (EC 4.2.1.49). Genes: hutU (F0L68_19585, A0A5B2XCI1)
  4-imidazolone-5-propanoate = trans-urocanate + H2O [RHEA:13101]
Step 3 of 3: imidazolonepropionase (EC 3.5.2.7). Genes: hutI (F0L68_19600, A0A5B2XCV5)
  4-imidazolone-5-propanoate + H2O = N-formimidoyl-L-glutamate [RHEA:23660]
